Target: Cpsf6
Organism: Rattus norvegicus (translated from human by orthology)
Evidence: text mining, prediction, high-throughput screens or automatic expansion of pathway diagrams; not curated as such by hand
Identifier: A0A8I6AMJ9

Text-mined or predicted regulation:
Transcription factors without a cited paper, each regulates transcription of Cpsf6: A0A8I5ZMQ8, A6IHU9, E2f4, Egr1, Ets1, Foxa1, Hnf4a, Prdm14, Tfap2c [PAZAR, DoRothEA confidence D]; Arid2 [ARACNe-GTEx, ReMap, DoRothEA confidence C]; F7EW79, Tp53 [IntAct, DoRothEA confidence D]; Zfx [ReMap, DoRothEA confidence D]